Cobalamin transport and metabolism - Mycolicibacterium gilvum PYR-GCK
KEGG pathway mgi04980
Organism: Mycolicibacterium gilvum PYR-GCK (Prokaryotes > Bacteria > Actinomycetota > Mycolicibacterium)
Genes are placed on KEGG's reference pathway by orthology. The organism may not use every step.
Class: Organismal Systems > Digestive system

## Interactions and regulation (reference wiring, genes placed by orthology)
- Mflv_2321 [MMAB] activates Cob(II)alamin by binding.
- Cobamide coenzyme activates Mflv_3649 [MUT]/Mflv_3650 [MUT].
- Cobamide coenzyme binds Mflv_2397 [MMAA]/Mflv_3648 [MMAA].
- Mflv_2397 [MMAA]/Mflv_3648 [MMAA] binds Mflv_3649 [MUT]/Mflv_3650 [MUT].

## Genes
- Mflv_2321: ATP:cob(I)alamin adenosyltransferase [K00798; EC 2.5.1.17]
- Mflv_2397: LAO/AO transport system ATPase [K07588; EC 3.6.5.-]
- Mflv_3648: methylmalonyl-CoA mutase metallochaperone MeaB [K07588; EC 3.6.5.-]
- Mflv_3649: methylmalonyl-CoA mutase [K01847; EC 5.4.99.2]
- Mflv_3650: methylmalonyl-CoA mutase, beta subunit [K01847; EC 5.4.99.2]
- Mflv_3053: methionine synthase (B12-dependent) [K00548; EC 2.1.1.13]
